Glutathione metabolism in Coprobacter sp. CIM:MAG 570 (metagenomic species pangenome msp_0415)
Subsystem of Gut microbiome atlas model msp_0415, a genome-scale metabolic model of Coprobacter sp. CIM:MAG 570 (metagenomic species pangenome msp_0415). It holds 14 reactions.
The model file names no subsystems; reactions are grouped by the subsystem or pathway that their identifiers have in BiGG, VMH, KEGG or MetaCyc, so a group may be only a fragment of its pathway.

- NADPH + H+ + Oxidized glutathione -> NADP + 2 GSH in the cytosol. glutathione:NADP+ oxidoreductase (EC 1.6.4.2, 1.8.1.7), no gene assigned.
- H2O + GSH <-> L-Glutamate + Cys-Gly in the cytosol. glutathione hydralase (periplasmic) (EC 2.3.2.2, 3.4.11.4), no gene assigned.
- H2O + Cys-Gly <-> Glycine + L-Cysteine in the cytosol. membrane alanyl aminopeptidase (EC 3.4.11.2, 3.4.11.1, 3.4.11.23, 3.4.13.3), no gene assigned.
- ATP + GSH + Spermidine -> ADP + Phosphate + H+ + Glutathionylspermidine in the cytosol. gamma-L-Glutamyl-L-cysteinyl-glycine:spermidine ligase (ADP-forming) (EC 6.3.1.8, 6.3.1.9), no gene assigned.
- H2O + Glutathionylspermidine <-> GSH + Spermidine in the cytosol. gamma-L-Glutamyl-L-cysteinyl-glycine:spermidine amidase (EC 3.5.1.-, 3.5.1.78), no gene assigned.
- ATP + GSH + Glutathionylspermidine -> ADP + Phosphate + H+ + TSH in the cytosol. Glutathionylspermidine:glutathione ligase (ADP-forming) (EC 6.3.1.9), no gene assigned.
- H2O + TSH <-> GSH + Glutathionylspermidine in the cytosol. glutathione:glutathionylspermidine amidase (EC 3.5.1.-), no gene assigned.
- H2O + Homotrypanothione <-> GSH + Glutathionylaminopropylcadaverine in the cytosol. glutathione:glutathionylaminopropylcadaverine amidase (EC 3.5.1.-), no gene assigned.
- ATP + GSH + Spermine -> ADP + Phosphate + H+ + Glutathionylspermine in the cytosol. glutathione:spermine ligase (ADP-forming) (EC 6.3.1.9), no gene assigned.
- ATP + GSH + Glutathionylspermine -> ADP + Phosphate + H+ + Bis(glutathionyl)spermine in the cytosol. glutathione:glutathionylspermine ligase (ADP-forming) (EC 6.3.1.9), no gene assigned.
- ATP + GSH + Aminopropylcadaverine -> ADP + Phosphate + H+ + Glutathionylaminopropylcadaverine in the cytosol. glutathione:aminopropylcadaverine ligase (ADP-forming) (EC 6.3.1.9), no gene assigned.
- ATP + GSH + Glutathionylaminopropylcadaverine -> ADP + Phosphate + H+ + Homotrypanothione in the cytosol. glutathione:glutathionylaminopropylcadaverine ligase (ADP-forming) (EC 6.3.1.9), no gene assigned.
- TSH + Ribonucleoside diphosphate -> H2O + TSST + 2'-Deoxyribonucleoside diphosphate in the cytosol. 2'-deoxyribonucleoside-diphosphate:trypanothione-disulfide (EC 1.17.4.1), no gene assigned.
- H2O + 2'-Deoxyribonucleoside diphosphate + Tryparedoxin disulfide -> 2 H+ + Ribonucleoside diphosphate + Tryparedoxin in the cytosol. 2'-deoxyribonucleoside-diphosphate:tryparedoxin-disulfide (EC 1.17.4.1), no gene assigned.